alpha-Linolenic acid metabolism - Solanum tuberosum (potato)
KEGG pathway sot00592
Organism: Solanum tuberosum (potato) (Eukaryotes > Plants > Eudicots > Nightshade family)
Projected from a reference pathway through KEGG orthologs, so not all of it need apply to this organism.
Class: Metabolism > Lipid metabolism

## Jasmonic acid biosynthesis (module M00113, complete in this genome)
(1) (9Z,12Z,15Z)-Octadecatrienoic acid => 13(S)-HPOT. (9Z,12Z,15Z)-Octadecatrienoic acid + Oxygen <=> 13(S)-HPOT (R07869, EC 1.13.11.12). Catalysed by lipoxygenase: 102594007, 102583480, 102586366, 102588373, 102596456, LOX-H1 (102596122), LOX-H3 (102597498).
(2) 13(S)-HPOT => (9Z,15Z)-(13S)-12,13-Epoxyoctadeca-9,11,15-trienoic acid. 13(S)-HPOT <=> (9Z,15Z)-(13S)-12,13-Epoxyoctadeca-9,11,15-trienoic acid + H2O (R07863, EC 4.2.1.92). Catalysed by hydroperoxide dehydratase: 102588560, aos1 (102589003), aos3 (102584249), AOS (102577479).
(3) (9Z,15Z)-(13S)-12,13-Epoxyoctadeca-9,11,15-trienoic acid <=> (9S,13S,15Z)-12-Oxophyto-10,15-dienoate (R03402, EC 5.3.99.6). Catalysed by allene oxide cyclase: 102577822.
(4) (9S,13S,15Z)-12-Oxophyto-10,15-dienoate => (9S,13S,15Z)-12-Oxo-10,11-dihydrophyto-15-enoate. (9S,13S,15Z)-12-Oxo-10,11-dihydrophyto-15-enoate + NADP+ <=> (9S,13S,15Z)-12-Oxophyto-10,15-dienoate + NADPH + H+ (R03401, EC 1.3.1.42). Catalysed by 12-oxophytodienoic acid reductase: 102586989, 102588513, 102598213, 102579964, 102579615, 102585605, 102579639, 102597899, 102605467.
(5) (9S,13S,15Z)-12-Oxo-10,11-dihydrophyto-15-enoate => OPC8-CoA. ATP + (9S,13S,15Z)-12-Oxo-10,11-dihydrophyto-15-enoate + CoA <=> AMP + Diphosphate + OPC8-CoA (R07887, EC 6.2.1.-). Catalysed by OPC-8:0 CoA ligase 1: 102581161, 102587118.
(6) OPC8-CoA => trans-2-Enoyl-OPC8-CoA. OPC8-CoA + FAD <=> trans-2-Enoyl-OPC8-CoA + FADH2 (R07888, EC 1.3.3.6). Catalysed by acyl-CoA oxidase: 102581426, 102592258, 102587406, 102588328, 102586848, 102579351.
(7) trans-2-Enoyl-OPC8-CoA => 3-Oxo-OPC8-CoA. 3-Hydroxy-OPC8-CoA <=> trans-2-Enoyl-OPC8-CoA + H2O (R07889, EC 4.2.1.17). Catalysed by enoyl-CoA hydratase/3-hydroxyacyl-CoA dehydrogenase: 102579434, 102605537, 102596014, 102587367, 102586729, 102586890, 102587081. Alternatively: 3-Hydroxy-OPC8-CoA + NAD+ <=> 3-Oxo-OPC8-CoA + NADH + H+ (R07890, EC 1.1.1.211, 1.1.1.35). Catalysed by enoyl-CoA hydratase/3-hydroxyacyl-CoA dehydrogenase: 102579434, 102605537, 102596014, 102587367, 102586729, 102586890, 102587081.
(8) 3-Oxo-OPC8-CoA => OPC6-CoA. OPC6-CoA + Acetyl-CoA <=> CoA + 3-Oxo-OPC8-CoA (R07891, EC 2.3.1.16). Catalysed by acetyl-CoA acyltransferase 1: 102578706, 102589894.
(9) OPC6-CoA => trans-2-Enoyl-OPC6-CoA. OPC6-CoA + FAD <=> trans-2-Enoyl-OPC6-CoA + FADH2 (R07892, EC 1.3.3.6). Catalysed by acyl-CoA oxidase: 102581426, 102592258, 102587406, 102588328, 102586848, 102579351.
(10) trans-2-Enoyl-OPC6-CoA => 3-Oxo-OPC6-CoA. 3-Hydroxy-OPC6-CoA <=> trans-2-Enoyl-OPC6-CoA + H2O (R07893, EC 4.2.1.17). Catalysed by enoyl-CoA hydratase/3-hydroxyacyl-CoA dehydrogenase: 102579434, 102605537, 102596014, 102587367, 102586729, 102586890, 102587081. Alternatively: 3-Hydroxy-OPC6-CoA + NAD+ <=> 3-Oxo-OPC6-CoA + NADH + H+ (R07894, EC 1.1.1.211, 1.1.1.35). Catalysed by enoyl-CoA hydratase/3-hydroxyacyl-CoA dehydrogenase: 102579434, 102605537, 102596014, 102587367, 102586729, 102586890, 102587081.
(11) 3-Oxo-OPC6-CoA => OPC4-CoA. OPC4-CoA + Acetyl-CoA <=> CoA + 3-Oxo-OPC6-CoA (R07895, EC 2.3.1.16). Catalysed by acetyl-CoA acyltransferase 1: 102578706, 102589894.
(12) OPC4-CoA => trans-2-Enoyl-OPC4-CoA. OPC4-CoA + FAD <=> trans-2-Enoyl-OPC4-CoA + FADH2 (R07896, EC 1.3.3.6). Catalysed by acyl-CoA oxidase: 102581426, 102592258, 102587406, 102588328, 102586848, 102579351.
(13) trans-2-Enoyl-OPC4-CoA => 3-Oxo-OPC4-CoA. 3-Hydroxy-OPC4-CoA <=> trans-2-Enoyl-OPC4-CoA + H2O (R07897, EC 4.2.1.17). Catalysed by enoyl-CoA hydratase/3-hydroxyacyl-CoA dehydrogenase: 102579434, 102605537, 102596014, 102587367, 102586729, 102586890, 102587081. Alternatively: 3-Hydroxy-OPC4-CoA + NAD+ <=> 3-Oxo-OPC4-CoA + NADH + H+ (R07898, EC 1.1.1.211, 1.1.1.35). Catalysed by enoyl-CoA hydratase/3-hydroxyacyl-CoA dehydrogenase: 102579434, 102605537, 102596014, 102587367, 102586729, 102586890, 102587081.
(14) 3-Oxo-OPC4-CoA => (+)-7-Isojasmonic acid CoA. (+)-7-Isojasmonic acid CoA + Acetyl-CoA <=> CoA + 3-Oxo-OPC4-CoA (R07899, EC 2.3.1.16). Catalysed by acetyl-CoA acyltransferase 1: 102578706, 102589894.
(15) (+)-7-Isojasmonic acid CoA => (+)-7-Isojasmonic acid. Reaction R07902. No gene is listed for this step.

## Further reactions
- (9Z,12Z,15Z)-Octadecatrienoic acid => 9(S)-HPOT. (9Z,12Z,15Z)-Octadecatrienoic acid + Oxygen <=> 9(S)-HPOT (R07864, EC 1.13.11.12). Catalysed by lipoxygenase: 102594007, 102583480, 102586366, 102588373, 102596456, LOX-H1, LOX-H3.
- 9(S)-HPOT => 9,10-EOT. 9(S)-HPOT <=> 9,10-EOT + H2O (R07865, EC 4.2.1.92). Catalysed by hydroperoxide dehydratase: 102588560, aos1, aos3, AOS.
- 9(S)-HPOT => 3,6-Nonadienal + 9-Oxononanoic acid. 9(S)-HPOT <=> 9-Oxononanoic acid + 3,6-Nonadienal (R07868). Catalysed by hydroperoxide lyase: HPL (102577863).
- (9Z,12Z,15Z)-Octadecatrienoic acid => 2(R)-HPOT. (9Z,12Z,15Z)-Octadecatrienoic acid + Oxygen <=> 2(R)-HPOT (R12775, EC 1.13.11.92). Catalysed by fatty acid alpha-dioxygenase: 102583448, 102583777, 102584442, 102579471, 102578713.
- 13(S)-HPOT => 3-Hexenal + 12-Oxo-9(Z)-dodecenoic acid. 13(S)-HPOT <=> 12-Oxo-9(Z)-dodecenoic acid + 3-Hexenal (R07870). Catalysed by hydroperoxide lyase: HPL.
- 3-Hexenal => 3-Hexenol. 3-Hexenal + NADH + H+ <=> 3-Hexenol + NAD+ (R10783, EC 1.1.1.1). Catalysed by alcohol dehydrogenase class-P: ADH1 (102577519), 102597889.
- 9-Hydroxy-12-oxo-10(E),15(Z)-octadecadienoic acid => 9-Hydroxy-12-oxo-15(Z)-octadecenoic acid. 9-Hydroxy-12-oxo-10(E),15(Z)-octadecadienoic acid + NADPH + H+ <=> 9-Hydroxy-12-oxo-15(Z)-octadecenoic acid + NADP+ (R12141, EC 1.3.1.-). Catalysed by chloroplastic oxoene reductase: 102582629.
- (-)-Jasmonic acid => Methyl jasmonate. S-Adenosyl-L-methionine + (-)-Jasmonic acid <=> S-Adenosyl-L-homocysteine + Methyl jasmonate (R05759, EC 2.1.1.141). Catalysed by jasmonate O-methyltransferase: 102599555.
- Phosphatidylcholine => (9Z,12Z,15Z)-Octadecatrienoic acid. Phosphatidylcholine + H2O <=> 1-Acyl-sn-glycero-3-phosphocholine + (9Z,12Z,15Z)-Octadecatrienoic acid (R07859, EC 3.1.1.4). Catalysed by secretory phospholipase A2: 102583349; TAG lipase / steryl ester hydrolase / phospholipase A2 / LPA acyltransferase: 102603740, 102582532.
- Phosphatidylcholine => (9Z,12Z,15Z)-Octadecatrienoic acid. Phosphatidylcholine + H2O <=> 2-Acyl-sn-glycero-3-phosphocholine + (9Z,12Z,15Z)-Octadecatrienoic acid (R07860, EC 3.1.1.32). Catalysed by phospholipase A1: 102587052, 102596653, 102595996, 102596986; phospholipase A1: 102580306, 102600995.

## Modules complete in this genome
- Jasmonic acid biosynthesis (M00113)
